Organism: Phaeodactylum tricornutum CCAP 1055/1. Proteins placed by automatic annotation (unreviewed entries).

Sub-pathway: protoheme from protoporphyrin-IX
Step 1 of 1: protoporphyrin ferrochelatase (EC 4.98.1.1). Genes: PHATRDRAFT_45357 (B7FXE4)
  heme b + 2 H(+) = protoporphyrin IX + Fe(2+) [RHEA:22584]

Pathway: protoheme biosynthesis (porphyrin-containing compound metabolism) in Phaeodactylum tricornutum CCAP 1055/1.
